A KEGG organism pathway
Organism: Polyangium aurulentum (Prokaryotes > Bacteria > Myxococcota > Polyangium)
Projected from a reference pathway through KEGG orthologs, so not all of it need apply to this organism.

Reaction sequence 1 (genes listed for only part of it):
1) GTP => Formamidopyrimidine nucleoside triphosphate. GTP + H2O <=> Formamidopyrimidine nucleoside triphosphate (R00428, EC 3.5.4.16). Catalysed by GTP cyclohydrolase IA: E8A73_017160.
2) Formamidopyrimidine nucleoside triphosphate => 2,5-Diaminopyrimidine nucleoside triphosphate. Formamidopyrimidine nucleoside triphosphate + H2O <=> 2,5-Diaminopyrimidine nucleoside triphosphate + Formate (R05046, EC 3.5.4.16). Catalysed by GTP cyclohydrolase IA: E8A73_017160.
3) 2,5-Diaminopyrimidine nucleoside triphosphate <=> 2,5-Diamino-6-(5'-triphosphoryl-3',4'-trihydroxy-2'-oxopentyl)-amino-4-oxopyrimidine (R05048, EC 3.5.4.16). Catalysed by GTP cyclohydrolase IA: E8A73_017160.
4) 2,5-Diamino-6-(5'-triphosphoryl-3',4'-trihydroxy-2'-oxopentyl)-amino-4-oxopyrimidine => 7,8-Dihydroneopterin 3'-triphosphate. 7,8-Dihydroneopterin 3'-triphosphate + H2O <=> 2,5-Diamino-6-(5'-triphosphoryl-3',4'-trihydroxy-2'-oxopentyl)-amino-4-oxopyrimidine (R04639, EC 3.5.4.16). Catalysed by GTP cyclohydrolase IA: E8A73_017160.
5) 7,8-Dihydroneopterin 3'-triphosphate => Dihydroneopterin phosphate. Reaction R04638. No gene is listed for this step.
6) Dihydroneopterin phosphate => 7,8-Dihydroneopterin. Reaction R04621. No gene is listed for this step.
- Alternative to steps 5-6: 7,8-Dihydroneopterin 3'-triphosphate => 7,8-Dihydroneopterin. 7,8-Dihydroneopterin 3'-triphosphate + 3 H2O <=> 7,8-Dihydroneopterin + 3 Orthophosphate (R04620, EC 3.1.3.1). Catalysed by alkaline phosphatase D: E8A73_011065, E8A73_020010, E8A73_048005.
7) 7,8-Dihydroneopterin => 6-(Hydroxymethyl)-7,8-dihydropterin. Reaction R03504. No gene is listed for this step.
8) 6-(Hydroxymethyl)-7,8-dihydropterin => 6-Hydroxymethyl-7,8-dihydropterin diphosphate. ATP + 6-(Hydroxymethyl)-7,8-dihydropterin <=> AMP + 6-Hydroxymethyl-7,8-dihydropterin diphosphate (R03503, EC 2.7.6.3). Catalysed by 2-amino-4-hydroxy-6-hydroxymethyldihydropteridine diphosphokinase: folK (E8A73_012565).
9) From the product of step 7: 6-(Hydroxymethyl)-7,8-dihydropterin => Dihydropteroate. 6-(Hydroxymethyl)-7,8-dihydropterin + 4-Aminobenzoate <=> Dihydropteroate + H2O (R03066, EC 2.5.1.15). Catalysed by dihydropteroate synthase: folP (E8A73_012435).
10) From the product of step 8: 6-Hydroxymethyl-7,8-dihydropterin diphosphate => Dihydropteroate. 6-Hydroxymethyl-7,8-dihydropterin diphosphate + 4-Aminobenzoate <=> Diphosphate + Dihydropteroate (R03067, EC 2.5.1.15). Catalysed by dihydropteroate synthase: folP.
11) Dihydropteroate => Dihydrofolate. ATP + Dihydropteroate + L-Glutamate <=> ADP + Orthophosphate + Dihydrofolate (R02237, EC 6.3.2.12, 6.3.2.17). Catalysed by dihydrofolate synthase / folylpolyglutamate synthase: E8A73_004185.
12) Dihydrofolate <=> Tetrahydrofolate. Reaction R00936 or R00939. No gene is listed for this step.

Reaction sequence 2 (genes listed for only part of it):
1) GTP => Formamidopyrimidine nucleoside triphosphate. Reaction R00428 (E8A73_017160), as in step 1 of reaction sequence 1.
2) Formamidopyrimidine nucleoside triphosphate => 2,5-Diaminopyrimidine nucleoside triphosphate. Reaction R05046 (E8A73_017160), as in step 2 of reaction sequence 1.
3) 2,5-Diaminopyrimidine nucleoside triphosphate => 2,5-Diamino-6-(5'-triphosphoryl-3',4'-trihydroxy-2'-oxopentyl)-amino-4-oxopyrimidine. Reaction R05048 (E8A73_017160), as in step 3 of reaction sequence 1.
4) 2,5-Diamino-6-(5'-triphosphoryl-3',4'-trihydroxy-2'-oxopentyl)-amino-4-oxopyrimidine => 7,8-Dihydroneopterin 3'-triphosphate. Reaction R04639 (E8A73_017160), as in step 4 of reaction sequence 1.
5) 7,8-Dihydroneopterin 3'-triphosphate => 6-Carboxy-5,6,7,8-tetrahydropterin. 7,8-Dihydroneopterin 3'-triphosphate + H2O <=> 6-Carboxy-5,6,7,8-tetrahydropterin + Acetaldehyde + Triphosphate (R09959, EC 4.1.2.50). Catalysed by 6-pyruvoyltetrahydropterin/6-carboxytetrahydropterin synthase: E8A73_042075.
6) 6-Carboxy-5,6,7,8-tetrahydropterin => 7-Carboxy-7-carbaguanine. 6-Carboxy-5,6,7,8-tetrahydropterin <=> 7-Carboxy-7-carbaguanine + Ammonia (R10002, EC 4.3.99.3). Catalysed by 7-carboxy-7-deazaguanine synthase: E8A73_044250.
7) 7-Carboxy-7-carbaguanine => 7-Cyano-7-carbaguanine. Reaction R09978. No gene is listed for this step.
8) 7-Cyano-7-carbaguanine => 7-Aminomethyl-7-carbaguanine. Reaction R07605. No gene is listed for this step.

Reaction sequence 3 (genes listed for only part of it):
1) GTP => (8S)-3',8-Cyclo-7,8-dihydroguanosine 5'-triphosphate. GTP + S-Adenosyl-L-methionine + Reduced acceptor <=> (8S)-3',8-Cyclo-7,8-dihydroguanosine 5'-triphosphate + 5'-Deoxyadenosine + L-Methionine + Acceptor (R09394, EC 4.1.99.22). Catalysed by GTP 3',8-cyclase: moaA (E8A73_031995).
2) (8S)-3',8-Cyclo-7,8-dihydroguanosine 5'-triphosphate => Precursor Z. Reaction R11372. No gene is listed for this step.
3) Precursor Z => Molybdopterin. Precursor Z + 2 Thiocarboxy-[sulfur-carrier protein] <=> Molybdopterin + 2 Sulfur-carrier protein (R09395, EC 2.8.1.12). Catalysed by molybdopterin synthase catalytic subunit: E8A73_032005.
4) Molybdopterin => Adenylated molybdopterin. ATP + Molybdopterin <=> Diphosphate + Adenylated molybdopterin (R09726, EC 2.7.7.75). Catalysed by molybdopterin adenylyltransferase: E8A73_032015.
5) Adenylated molybdopterin => Molybdoenzyme molybdenum cofactor. Adenylated molybdopterin + Molybdate <=> Molybdoenzyme molybdenum cofactor + AMP + H2O (R09735, EC 2.10.1.1). Catalysed by molybdopterin molybdotransferase: E8A73_017130, E8A73_017135, E8A73_032010.

Further reactions:
- GTP => 2,5-Diamino-6-(5-phospho-D-ribosylamino)pyrimidin-4(3H)-one. GTP + 4 H2O <=> Formate + 2,5-Diamino-6-(5-phospho-D-ribosylamino)pyrimidin-4(3H)-one + 2 Orthophosphate (R00425, EC 3.5.4.25). Catalysed by GTP cyclohydrolase II: ribA (E8A73_010315), ribA (E8A73_036085); 3,4-dihydroxy 2-butanone 4-phosphate synthase / GTP cyclohydrolase II: ribB (E8A73_018420).
- 7,8-Dihydroneopterin 3'-triphosphate => 6-Pyruvoyltetrahydropterin. 7,8-Dihydroneopterin 3'-triphosphate <=> 6-Pyruvoyltetrahydropterin + Triphosphate (R04286, EC 4.2.3.12). Catalysed by 6-pyruvoyltetrahydropterin/6-carboxytetrahydropterin synthase: E8A73_042075.
- Tetrahydrofolate <=> THF-L-glutamate. ATP + Tetrahydrofolate + L-Glutamate <=> ADP + Orthophosphate + THF-L-glutamate (R00942, EC 6.3.2.17). Catalysed by dihydrofolate synthase / folylpolyglutamate synthase: E8A73_004185.
- 4a-Hydroxytetrahydrobiopterin => Dihydrobiopterin. 4a-Hydroxytetrahydrobiopterin <=> Dihydrobiopterin + H2O (R04734, EC 4.2.1.96). Catalysed by 4a-hydroxytetrahydrobiopterin dehydratase: E8A73_017335.
- 7,8-Dihydrobiopterin => Tetrahydrobiopterin. Tetrahydrobiopterin + NADP+ <=> 7,8-Dihydrobiopterin + NADPH + H+ (R11765, EC 1.5.1.33). Catalysed by pteridine reductase: E8A73_031060, E8A73_034845.
- Molybdoenzyme molybdenum cofactor => Guanylyl molybdenum cofactor. Molybdoenzyme molybdenum cofactor + GTP <=> Guanylyl molybdenum cofactor + Diphosphate (R11581, EC 2.7.7.77). Catalysed by molybdenum cofactor guanylyltransferase: E8A73_017125.
- Biopterin => Tetrahydrobiopterin. Tetrahydrobiopterin + 2 NADP+ <=> Biopterin + 2 NADPH + 2 H+ (R01812, EC 1.5.1.33). Catalysed by pteridine reductase: E8A73_031060, E8A73_034845.
- Biopterin => 7,8-Dihydrobiopterin. 7,8-Dihydrobiopterin + NADP+ <=> Biopterin + NADPH + H+ (R12644, EC 1.5.1.33). Catalysed by pteridine reductase: E8A73_031060, E8A73_034845.
- THF-polyglutamate <=> THF-polyglutamate. ATP + THF-polyglutamate(n) + L-Glutamate <=> ADP + Orthophosphate + THF-polyglutamate(n+1) (R04241, EC 6.3.2.17). Catalysed by dihydrofolate synthase / folylpolyglutamate synthase: E8A73_004185.

The pathway described above: Folate biosynthesis - Polyangium aurulentum
KEGG pathway pauu00790
Class: Metabolism > Metabolism of cofactors and vitamins
